Protein homeostasis > proteolysis > cysteine-type peptidase activities > C50-class protease separase (AESP)
Olea europaea, MapMan bin assignment (PLAZA 5.0)

Identifier: 19.4.1.6
Parent bin: Protein homeostasis > proteolysis > cysteine-type peptidase activities

Genes assigned to this bin (3):
- Oeu037466.1
- Oeu043988.1
- Oeu008876.1
